MapMan bin: RNA biosynthesis > organelle machinery > RNA polymerase activities > plastid-encoded RNA polymerase (PEP) complex > essential co-factor components > component PAP10/TrxZ
Species: Brassica napus
Database: MapMan bin assignment (PLAZA 5.0)
Identifier: 15.6.1.2.2.10
Parent bin: RNA biosynthesis > organelle machinery > RNA polymerase activities > plastid-encoded RNA polymerase (PEP) complex > essential co-factor components

Genes assigned to this bin (3):
- BNapus_Darmor_BZH_scaffold_117p00040
- C05p60560
- A05p41340
